Pathway: Glyoxylate and dicarboxylate metabolism - Gallionella capsiferriformans
KEGG pathway gca00630
Organism: Gallionella capsiferriformans (Prokaryotes > Bacteria > Betaproteobacteria > Gallionella)
Derived from the reference map by orthology, which does not show that the pathway is active here.
Class: Metabolism > Carbohydrate metabolism

Glyoxylate cycle (module M00012, partly present):
1) Acetyl-CoA + Oxaloacetate <=> Citrate. Citrate + CoA <=> Acetyl-CoA + H2O + Oxaloacetate (R00351, EC 2.3.3.1, 2.3.3.5). Catalysed by citrate synthase: Galf_1336; 2-methylcitrate synthase: Galf_0094.
2) Citrate <=> cis-Aconitate. Citrate <=> cis-Aconitate + H2O (R01325, EC 4.2.1.3). Catalysed by aconitate hydratase A / 2-methylisocitrate dehydratase: Galf_1209.
3) cis-Aconitate <=> Isocitrate. Isocitrate <=> cis-Aconitate + H2O (R01900, EC 4.2.1.3). Catalysed by aconitate hydratase A / 2-methylisocitrate dehydratase: Galf_1209.
4) Isocitrate => Glyoxylate. Reaction R00479. No gene is listed for this step.
5) Acetyl-CoA + Glyoxylate => (S)-Malate. Reaction R00472 or R00473 then R10612. No gene is listed for this step.
6) (S)-Malate <=> Oxaloacetate. (S)-Malate + NAD+ <=> Oxaloacetate + NADH + H+ (R00342, EC 1.1.1.37). Catalysed by malate dehydrogenase: Galf_1330.

Further reactions:
  2-Methylfumaryl-CoA => L-erythro-3-Methylmalyl-CoA. L-erythro-3-Methylmalyl-CoA <=> 2-Methylfumaryl-CoA + H2O (R05076, EC 4.2.1.148). Catalysed by 2-methylfumaryl-CoA hydratase: Galf_0005.
  D-Ribulose 1,5-bisphosphate => 2-Phosphoglycolate + 3-Phospho-D-glycerate. D-Ribulose 1,5-bisphosphate + Oxygen <=> 3-Phospho-D-glycerate + 2-Phosphoglycolate (R03140, EC 4.1.1.39). Catalysed by ribulose-bisphosphate carboxylase large chain: Galf_0034.
  2-Phosphoglycolate => Glycolate. 2-Phosphoglycolate + H2O <=> Glycolate + Orthophosphate (R01334, EC 3.1.3.18). Catalysed by phosphoglycolate phosphatase: Galf_0803, Galf_1248, Galf_2699.
  Glycine => L-Serine. 5,10-Methylenetetrahydrofolate + Glycine + H2O <=> Tetrahydrofolate + L-Serine (R00945, EC 2.1.2.1). Catalysed by glycine hydroxymethyltransferase: Galf_0904, Galf_2348.
  Glycine => Ammonia. Glycine + Tetrahydrofolate + NAD+ <=> 5,10-Methylenetetrahydrofolate + Ammonia + CO2 + NADH + H+ (R01221, EC 1.4.1.27). Catalysed by glycine cleavage system P protein (glycine dehydrogenase): Galf_2806; dihydrolipoyl dehydrogenase: Galf_0424; glycine cleavage system T protein (aminomethyltransferase): Galf_2804; glycine cleavage system H protein: Galf_2805.
  L-Glutamate => L-Glutamine. ATP + L-Glutamate + Ammonia <=> ADP + Orthophosphate + L-Glutamine (R00253, EC 6.3.1.2). Catalysed by glutamine synthetase: Galf_0051.
  Acetate => Acetyl-CoA. ATP + Acetate + CoA <=> AMP + Diphosphate + Acetyl-CoA (R00235, EC 6.2.1.1). Catalysed by acetyl-CoA synthetase: Galf_0009, Galf_2208.
  N-Formylderivatives => Formate. 10-Formyltetrahydrofolate + H2O <=> Formate + Tetrahydrofolate (R00944, EC 3.5.1.10). Catalysed by formyltetrahydrofolate deformylase: Galf_0104.

Modules complete in this genome:
  Glycine cleavage system (M00621)
